S-adenosyl-L-methionine biosynthesis in Trichoderma arundinaceum

Class: Amino-acid biosynthesis. Proteins placed by automatic annotation (unreviewed entries).

Sub-pathway: S-adenosyl-L-methionine from L-methionine
Step 1 of 1: methionine adenosyltransferase (EC 2.5.1.6). Genes: TARUN_10438 (A0A395N823)
  L-methionine + ATP + H2O = S-adenosyl-L-methionine + phosphate + diphosphate [RHEA:21080]

Not placed at a step:
Other members. Genes: TARUN_6876 (A0A395NHB0)
